Organism: Trochodendron aralioides
Source: MapMan bin assignment (PLAZA 5.0)

Genes assigned to this bin (6):
TAR371G0415, TAR374G0486, TAR376G0633, TAR622G0341, TAR628G1669, TAR629G2891

MapMan bin: Lipid metabolism > sphingolipid biosynthesis > sphingobase hydroxylase (SBH)
Identifier: 5.4.4
Parent bin: Lipid metabolism > sphingolipid biosynthesis
